Organism: Heyndrickxia camelliae. Proteins placed by automatic annotation (unreviewed entries).

Sub-pathway: 7,8-dihydroneopterin triphosphate from GTP
Step 1 of 1: GTP cyclohydrolase I (EC 3.5.4.16). Genes: folE (CWO92_08240, A0A2N3LM33), folE (CWO92_05950, A0A2N3LMY1)
  GTP + H2O = 7,8-dihydroneopterin 3'-triphosphate + formate + H(+) [RHEA:17473]

Pathway: 7,8-dihydroneopterin triphosphate biosynthesis (cofactor biosynthesis) in Heyndrickxia camelliae.
